Glycine and Serine Metabolism in Marinobacter psychrophilus 20041
Subsystem of EMBL GEMs Marinobacter psychrophilus 20041, a genome-scale metabolic model of Marinobacter psychrophilus 20041. It holds 9 reactions and 9 genes.
The model file names no subsystems; reactions are grouped by the subsystem or pathway that their identifiers have in BiGG, VMH, KEGG or MetaCyc, so a group may be only a fragment of its pathway.

1. D-serine dehydrogenase (DSERDHr)
   NADP+ + D-Serine ⇌ 2-Aminomalonate semialdehyde + H+ + NADPH  (cytosol)
   Genes: WP_048383746.1

2. L-serine dehydrogenase (LSERDHr), EC 1.1.1.276
   NADP+ + L-Serine ⇌ 2-Aminomalonate semialdehyde + H+ + NADPH  (cytosol)
   Genes: WP_048383746.1

3. Glycerate kinase (GLYCK2), EC 2.7.1.31
   ATP + (R)-Glycerate → D-Glycerate 2-phosphate + ADP + H+  (cytosol)
   Genes: WP_048387015.1

4. Phosphoglycerate dehydrogenase (PGCD), EC 1.1.1.95
   3-Phospho-D-glycerate + NAD+ → 3-Phosphohydroxypyruvate + H+ + NADH  (cytosol)
   Genes: WP_048386793.1

5. Phosphoserine transaminase (PSERT), EC 2.6.1.52
   3-Phosphohydroxypyruvate + L-Glutamate → 2-Oxoglutarate + O-Phospho-L-serine  (cytosol)
   Genes: WP_048384944.1

6. Phosphoserine phosphatase (L-serine) (PSP_L), EC 3.1.3.3
   H2O + O-Phospho-L-serine → Phosphate + L-Serine  (cytosol)
   Genes: WP_048384354.1 or WP_048386769.1 or WP_048388198.1

7. Glycine hydroxymethyltransferase, reversible (GHMT2r), EC 2.1.2.1
   L-Serine + 5,6,7,8-Tetrahydrofolate ⇌ Glycine + H2O + 5,10-Methylenetetrahydrofolate  (cytosol)
   Genes: WP_048384376.1

8. Glycine C-acetyltransferase (GLYAT), EC 2.3.1.37
   Acetyl-CoA + Glycine ⇌ L-2-Amino-3-oxobutanoate + CoA  (cytosol)

9. L-serine deaminase (SERD_L), EC 4.3.1.19
   L-Serine → Ammonium + Pyruvate  (cytosol)
   Genes: WP_048384091.1